Bacterial cellulose biosynthesis in Martinezella lusitana

Class: Glycan metabolism. Proteins placed by automatic annotation (unreviewed entries).

Member: cellulose synthase (UDP-forming) (EC 2.4.1.12). Genes: GA0061101_13630 (A0A1C3XFL8), bcsA (GR212_04035, A0A6L9TZ91), GGD46_004022 (A0A7X0IT65)
  [(1->4)-beta-D-glucosyl](n) + UDP-alpha-D-glucose = [(1->4)-beta-D-glucosyl](n+1) + UDP + H(+) [RHEA:19929]
Other members. Genes: GA0061101_13631 (A0A1C3XFJ0), GR212_04030 (A0A6L9U3G8), GGD46_004021 (A0A7X0IVE6)
